Pathway: Phenylalanine metabolism - Mycolicibacterium chubuense
KEGG pathway mcb00360
Organism: Mycolicibacterium chubuense (Prokaryotes > Bacteria > Actinomycetota > Mycolicibacterium)
Derived from the reference map by orthology, which does not show that the pathway is active here.
Class: Metabolism > Amino acid metabolism

[Trans-cinnamate degradation, trans-cinnamate => acetyl-CoA (module M00545, complete in this genome)]
1. trans-Cinnamate => cis-3-(3-Carboxyethenyl)-3,5-cyclohexadiene-1,2-diol. trans-Cinnamate + Oxygen + NADH + H+ <=> cis-3-(3-Carboxyethenyl)-3,5-cyclohexadiene-1,2-diol + NAD+ (R06783, EC 1.14.12.19). Catalysed by 3-phenylpropionate/trans-cinnamate dioxygenase ferredoxin reductase component: Mycch_0829, Mycch_0867, Mycch_5831.
2. cis-3-(3-Carboxyethenyl)-3,5-cyclohexadiene-1,2-diol => trans-2,3-Dihydroxycinnamate. Reaction R06785. No gene is listed for this step.
3. From the substrate of step 1: trans-Cinnamate => trans-3-Hydroxycinnamate. Reaction R06781. No gene is listed for this step.
4. trans-3-Hydroxycinnamate => trans-2,3-Dihydroxycinnamate. trans-3-Hydroxycinnamate + Oxygen + NADH + H+ <=> trans-2,3-Dihydroxycinnamate + H2O + NAD+ (R06787, EC 1.14.13.127). Catalysed by 3-(3-hydroxy-phenyl)propionate hydroxylase: Mycch_3689.
5. trans-2,3-Dihydroxycinnamate => 2-Hydroxy-6-ketononatrienedioate. trans-2,3-Dihydroxycinnamate + Oxygen <=> 2-Hydroxy-6-ketononatrienedioate (R06788, EC 1.13.11.16). Catalysed by 2,3-dihydroxyphenylpropionate 1,2-dioxygenase: Mycch_3688.
6. 2-Hydroxy-6-ketononatrienedioate => 2-Hydroxy-2,4-pentadienoate. 2-Hydroxy-6-ketononatrienedioate + H2O <=> 2-Hydroxy-2,4-pentadienoate + Fumarate (R06789, EC 3.7.1.14). Catalysed by 2-hydroxy-6-oxonona-2,4-dienedioate hydrolase: Mycch_3603, Mycch_3690.
7. 2-Hydroxy-2,4-pentadienoate => 4-Hydroxy-2-oxopentanoate. 2-Hydroxy-2,4-pentadienoate + H2O <=> 4-Hydroxy-2-oxopentanoate (R02601, EC 4.2.1.80). Catalysed by 2-keto-4-pentenoate hydratase: Mycch_4601, Mycch_5981.
8. 4-Hydroxy-2-oxopentanoate => Acetaldehyde. Acetaldehyde + Pyruvate <=> 4-Hydroxy-2-oxopentanoate (R00750, EC 4.1.3.39). Catalysed by 4-hydroxy 2-oxovalerate aldolase: Mycch_1595, Mycch_4599.
9. Acetaldehyde <=> Acetyl-CoA. Acetaldehyde + CoA + NAD+ <=> Acetyl-CoA + NADH + H+ (R00228, EC 1.2.1.10). Catalysed by acetaldehyde dehydrogenase: Mycch_1596, Mycch_4600.

[Further reactions]
* 2-(1,2-Epoxy-1,2-dihydrophenyl)acetyl-CoA <=> 2-Oxepin-2(3H)-ylideneacetyl-CoA (R09837, EC 5.3.3.18). Catalysed by 2-(1,2-epoxy-1,2-dihydrophenyl)acetyl-CoA isomerase: Mycch_1729, Mycch_3241.
* 3-Oxo-5,6-dehydrosuberyl-CoA => 5-Carboxy-2-pentenoyl-CoA. 3-Oxo-5,6-dehydrosuberyl-CoA + CoA <=> 5-Carboxy-2-pentenoyl-CoA + Acetyl-CoA (R09839, EC 2.3.1.223). Catalysed by 2-(1,2-epoxy-1,2-dihydrophenyl)acetyl-CoA isomerase: Mycch_1729, Mycch_3241.
* 5-Carboxy-2-pentenoyl-CoA => (3S)-3-Hydroxyadipyl-CoA. 5-Carboxy-2-pentenoyl-CoA + H2O <=> (3S)-3-Hydroxyadipyl-CoA (R06942, EC 4.2.1.17). Catalysed by enoyl-CoA hydratase: Mycch_1808, Mycch_2459, Mycch_3526, Mycch_4094.
* (3S)-3-Hydroxyadipyl-CoA => 3-Oxoadipyl-CoA. (3S)-3-Hydroxyadipyl-CoA + NAD+ <=> 3-Oxoadipyl-CoA + NADH + H+ (R06941, EC 1.1.1.157). Catalysed by 3-hydroxybutyryl-CoA dehydrogenase: Mycch_0580.
* 3-(2,3-Dihydroxyphenyl)propanoate => 2-Hydroxy-6-oxonona-2,4-diene-1,9-dioate. 3-(2,3-Dihydroxyphenyl)propanoate + Oxygen <=> 2-Hydroxy-6-oxonona-2,4-diene-1,9-dioate (R04376, EC 1.13.11.16). Catalysed by 2,3-dihydroxyphenylpropionate 1,2-dioxygenase: Mycch_3688.
* 2-Hydroxy-6-oxonona-2,4-diene-1,9-dioate => Succinate + 2-Hydroxy-2,4-pentadienoate. 2-Hydroxy-2,4-pentadienoate + Succinate <=> 2-Hydroxy-6-oxonona-2,4-diene-1,9-dioate + H2O (R02603, EC 3.7.1.14). Catalysed by 2-hydroxy-6-oxonona-2,4-dienedioate hydrolase: Mycch_3603, Mycch_3690.
* 3-(3-Hydroxyphenyl)propanoic acid => 3-(2,3-Dihydroxyphenyl)propanoate. 3-(3-Hydroxyphenyl)propanoic acid + Oxygen + NADH + H+ <=> 3-(2,3-Dihydroxyphenyl)propanoate + H2O + NAD+ (R06786, EC 1.14.13.127). Catalysed by 3-(3-hydroxy-phenyl)propionate hydroxylase: Mycch_3689.
* Phenylpropanoate => cis-3-(Carboxy-ethyl)-3,5-cyclo-hexadiene-1,2-diol. Phenylpropanoate + Oxygen + NADH + H+ <=> cis-3-(Carboxy-ethyl)-3,5-cyclo-hexadiene-1,2-diol + NAD+ (R06782, EC 1.14.12.19). Catalysed by 3-phenylpropionate/trans-cinnamate dioxygenase ferredoxin reductase component: Mycch_0829, Mycch_0867, Mycch_5831.
* Phenylpyruvate <=> L-Phenylalanine. L-Phenylalanine + 2-Oxoglutarate <=> Phenylpyruvate + L-Glutamate (R00694, EC 2.6.1.9). Catalysed by histidinol-phosphate aminotransferase: Mycch_0981, Mycch_2527, Mycch_4959.
* D-Phenylalanine => Phenylpyruvate. D-Phenylalanine + H2O + Quinone <=> Phenylpyruvate + Ammonia + Hydroquinone (R01374, EC 1.4.5.1). Catalysed by D-amino-acid dehydrogenase: Mycch_4178.
* 2-Phenylacetamide => Phenylacetic acid. 2-Phenylacetamide + H2O <=> Phenylacetic acid + Ammonia (R02540, EC 3.5.1.4). Catalysed by amidase: Mycch_1967, Mycch_2884, Mycch_3351, Mycch_5206.
* L-Phenylalanine => 2-Phenylacetamide. L-Phenylalanine + Oxygen <=> 2-Phenylacetamide + CO2 (R00698, EC 1.11.1.21). Catalysed by catalase-peroxidase: Mycch_2701.
* Phenethylamine <=> Phenylacetaldehyde. Phenethylamine + Oxygen + H2O <=> Phenylacetaldehyde + Ammonia + Hydrogen peroxide (R02613, EC 1.4.3.21, 1.4.3.4). Catalysed by monoamine oxidase: Mycch_1513, Mycch_4614, Mycch_4901; primary-amine oxidase: Mycch_3038.
* Phenylethyl alcohol <=> Phenylacetaldehyde. Phenylethyl alcohol + NAD+ <=> Phenylacetaldehyde + NADH + H+ (R02611, EC 1.1.1.90). Catalysed by aryl-alcohol dehydrogenase: Mycch_0111.

[Modules complete in this genome]
* Trans-cinnamate degradation, trans-cinnamate => acetyl-CoA (M00545)
